# Basal transcription factors - Candida orthopsilosis
KEGG pathway cot03022
Organism: Candida orthopsilosis (Eukaryotes > Fungi > Ascomycetes > Pichiomycetes)
Genes are placed on KEGG's reference pathway by orthology. The organism may not use every step.
Class: Genetic Information Processing > Transcription

Genes:
  CORT_0E01720: Toa1 protein [K03122]
  CORT_0E02690: Toa2 TFIIA small subunit [K03123]
  CORT_0B09860: hypothetical protein [K03124]
  CORT_0A11870: Tbp1 transcription initiation factor [K03120]
  CORT_0A07520: Taf145 protein [K23358; EC 2.3.1.48]
  CORT_0F02600: Tsm1 transcription initiation factor TFIID subunit [K03128]
  CORT_0A05680: hypothetical protein [K03132]
  CORT_0C07080: Taf8 protein [K14649]
  CORT_0A02030: hypothetical protein [K14650]
  CORT_0A01610: TFIID and SAGA complex subunit [K03134]
  CORT_0D05420: Taf5 protein [K03130]
  CORT_0C00560: hypothetical protein [K03126]
  CORT_0D02480: hypothetical protein [K03126]
  CORT_0C00680: Taf60 TFIID and SAGA complex subunit [K03131]
  CORT_0E05190: hypothetical protein [K03133]
  CORT_0A10420: Taf14 DNA-binding transcription factor [K03140]
  CORT_0H01990: hypothetical protein [K03135]
  CORT_0G04150: Taf19 TFIID subunit [K03127]
  CORT_0G00640: Npl3 RNA-binding protein [K14651]
  CORT_0A03480: Tfa1 protein [K03136]
  CORT_0A05500: hypothetical protein [K03137]
  CORT_0E00740: Tfg1 protein [K03138]
  CORT_0A12890: hypothetical protein [K03139; EC 5.6.2.-]
  CORT_0E04310: Tfb1 protein [K03141]
  CORT_0A13430: RNA polymerase transcription factor TFIIH core component [K03142]
  CORT_0F03810: TFIIH complex subunit [K03143]
  CORT_0D04630: TFIIH and nucleotide excision repair factor 3 complex subunit [K03144]
  CORT_0A01110: hypothetical protein [K10843; EC 5.6.2.4]
  CORT_0H00140: Rad3 protein [K10844; EC 5.6.2.3]
  CORT_0D03910: Tfb5 protein [K10845]
  CORT_0A06400: serine/threonine protein kinase [K02202; EC 2.7.11.22, 2.7.11.23]
  CORT_0E05930: Tfb3 transcription factor isoforms A and B [K10842]
  CORT_0B08040: Ccl1 protein [K06634]
